MapMan bin: Lipid metabolism > glycerolipid metabolism > triacylglycerol biosynthesis > phospholipid:diacylglycerol acyltransferase activities > phospholipid:diacylglycerol acyltransferase (PDAT)
Species: Manihot esculenta
Database: MapMan bin assignment (MapMan store resource 540)
Identifier: 5.2.3.2.1
Parent bin: Lipid metabolism > glycerolipid metabolism > triacylglycerol biosynthesis > phospholipid:diacylglycerol acyltransferase activities

Genes assigned to this bin (5):
- LOC110612221 (phospholipid:diacylglycerol acyltransferase 1)
- LOC110613312 (putative phospholipid:diacylglycerol acyltransferase 2)
- LOC110613532 (phospholipid:diacylglycerol acyltransferase 1)
- LOC110626552 (putative phospholipid:diacylglycerol acyltransferase 2)
- LOC110626764 (phospholipid:diacylglycerol acyltransferase 1)
